Protein homeostasis > ubiquitin-proteasome system > ubiquitin-fold protein deconjugation > RUB deconjugation > deneddylase activities > hydrolase (UCH3)
Glycine max, MapMan bin assignment (MapMan store resource 533)

Identifier: 19.2.3.3.2.2
Parent bin: Protein homeostasis > ubiquitin-proteasome system > ubiquitin-fold protein deconjugation > RUB deconjugation > deneddylase activities

Genes assigned to this bin (3):
- LOC100527718 (ubiquitin carboxyl-terminal hydrolase 3)
- LOC100527755 (putative ubiquitin carboxyl-terminal hydrolase)
- LOC100816564 (ubiquitin carboxyl-terminal hydrolase isozyme L3-like)
